A KEGG organism pathway
Organism: Candidatus Mycalebacterium zealandia (Prokaryotes > Bacteria > Thermodesulfobacteriota > Mycalebacterium)
Derived from the reference map by orthology, which does not show that the pathway is active here.
Only part of this genome's gene assignments is listed here.

Reaction sequence 1 (genes listed for only part of it)
1. 2-Oxoglutarate + Enzyme N6-(lipoyl)lysine => [Dihydrolipoyllysine-residue succinyltransferase] S-succinyldihydrolipoyllysine. Reaction R00621 then R03316 or R01700.
2. [Dihydrolipoyllysine-residue succinyltransferase] S-succinyldihydrolipoyllysine <=> Succinyl-CoA + Enzyme N6-(dihydrolipoyl)lysine. Succinyl-CoA + Enzyme N6-(dihydrolipoyl)lysine <=> CoA + [Dihydrolipoyllysine-residue succinyltransferase] S-succinyldihydrolipoyllysine (R02570, EC 2.3.1.61). Catalysed by 2-oxoglutarate dehydrogenase E2 component (dihydrolipoamide succinyltransferase): odhB (GKS04_05550).
3. Enzyme N6-(dihydrolipoyl)lysine <=> Enzyme N6-(lipoyl)lysine. Enzyme N6-(dihydrolipoyl)lysine + NAD+ <=> Enzyme N6-(lipoyl)lysine + NADH + H+ (R07618, EC 1.8.1.4). Catalysed by dihydrolipoyl dehydrogenase: lpdA (GKS04_03415).
4. Succinyl-CoA <=> Succinate. ATP + Succinate + CoA <=> ADP + Orthophosphate + Succinyl-CoA (R00405, EC 6.2.1.5). Catalysed by succinyl-CoA synthetase alpha subunit: sucD (GKS04_02635); succinyl-CoA synthetase beta subunit: sucC (GKS04_03505).
5. Succinate <=> Fumarate. Quinone + Succinate <=> Hydroquinone + Fumarate (R02164, EC 1.3.5.1). Catalysed by succinate dehydrogenase flavoprotein subunit: sdhA (GKS04_03515).
6. Fumarate <=> (S)-Malate. (S)-Malate <=> Fumarate + H2O (R01082, EC 4.2.1.2). Catalysed by fumarate hydratase, class II: GKS04_02990.
7. (S)-Malate <=> Oxaloacetate. (S)-Malate + NAD+ <=> Oxaloacetate + NADH + H+ (R00342, EC 1.1.1.37). Catalysed by malate dehydrogenase: mdh (GKS04_03525).

Reaction sequence 2 (genes listed for only part of it)
1. Oxaloacetate + Acetyl-CoA <=> Citrate. Reaction R00351.
2. Citrate <=> Isocitrate. Citrate <=> cis-Aconitate + H2O (R01325, EC 4.2.1.3). Catalysed by aconitate hydratase A / 2-methylisocitrate dehydratase: acnA (GKS04_03540). Then: Isocitrate <=> cis-Aconitate + H2O (R01900, EC 4.2.1.3). Catalysed by aconitate hydratase A / 2-methylisocitrate dehydratase: acnA. Alternatively: Citrate <=> Isocitrate (R01324, EC 4.2.1.3). Catalysed by aconitate hydratase A / 2-methylisocitrate dehydratase: acnA.
3. Isocitrate => 2-Oxoglutarate. Reaction R01899 then R00268 or R00267 or R00709.

Further reactions
Pyruvate + Thiamin diphosphate => 2-(alpha-Hydroxyethyl)thiamine diphosphate. Pyruvate + Thiamin diphosphate <=> 2-(alpha-Hydroxyethyl)thiamine diphosphate + CO2 (R00014, EC 1.2.4.1). Catalysed by pyruvate dehydrogenase E1 component: aceE (GKS04_03410).
2-(alpha-Hydroxyethyl)thiamine diphosphate + Enzyme N6-(lipoyl)lysine <=> [Dihydrolipoyllysine-residue acetyltransferase] S-acetyldihydrolipoyllysine + Thiamin diphosphate (R03270, EC 1.2.4.1). Catalysed by pyruvate dehydrogenase E1 component: aceE.
Oxaloacetate => Phosphoenolpyruvate. ATP + Oxaloacetate <=> ADP + Phosphoenolpyruvate + CO2 (R00341, EC 4.1.1.49). Catalysed by phosphoenolpyruvate carboxykinase (ATP): pckA (GKS04_02975).
Pyruvate => Oxaloacetate. ATP + Pyruvate + HCO3- <=> ADP + Orthophosphate + Oxaloacetate (R00344, EC 6.4.1.1). Catalysed by pyruvate carboxylase subunit A: accC (GKS04_00840).

Name of this pathway: Citrate cycle (TCA cycle) - Candidatus Mycalebacterium zealandia
KEGG pathway mzl00020
Class: Metabolism > Carbohydrate metabolism

Modules complete in this genome
Citrate cycle, first carbon oxidation, oxaloacetate => 2-oxoglutarate (M00010)
Citrate cycle, second carbon oxidation, 2-oxoglutarate => oxaloacetate (M00011)
